Pyruvate metabolism in Pandoraea pulmonicola
Subsystem of 93221.13 (emmamglass/ProbioticsAndWomensHealth), a genome-scale metabolic model of Pandoraea pulmonicola. It holds 18 reactions and 48 genes.
The model file names no subsystems; reactions are grouped by the subsystem or pathway that their identifiers have in BiGG, VMH, KEGG or MetaCyc, so a group may be only a fragment of its pathway.
The model names genes by KEGG entries, such as stp:Strop_1957. These are probably homologs, not this organism's own genes.

1. (R)-S-Lactoylglutathione methylglyoxal-lyase (isomerizing), EC 4.4.1.5
   (R)-S-Lactoylglutathione <-> GSH + 2-Oxopropanal  (cytosol)
   Genes: stp:Strop_1957 or bsol:FSW04_24995 or pseu:Pse7367_1280 or nmv:NITMOv2_0524 or ppul:RO07_05135 or reh:H16_A2179 or bme:BMEII0415 or rul:UC8_31030 or bme:BMEI0164

2. Glyoxalase Ii, EC 3.1.2.6
   H2O + (R)-S-Lactoylglutathione <-> GSH + H+ + D-Lactate  (cytosol)
   Genes: fpl:Ferp_0815 or ppul:RO07_07575 or psee:FRP1_23030 or gph:GEMMAAP_13010 or ppul:RO07_00290 or lax:APT61_14880 or kal:KALB_3702

3. (R)-Lactate:ferricytochrome-c 2-oxidoreductase, EC 1.1.2.4
   2 Cytochrome c3+ + D-Lactate <-> Pyruvate + 2 Cytochrome c2+ + 2 H+  (cytosol)
   Genes: ppul:RO07_03580 or rle:RL0959

4. L-Lactate Dehydrogenase (Ferricytochrome), EC 1.1.2.3
   L-Lactate + 2 Cytochrome c3+ <-> Pyruvate + 2 H+ + 2 Cytochrome c2+  (cytosol)
   Genes: spiu:SPICUR_03650 or ppul:RO07_01475

5. Malate Dehydrogenase (Oxaloacetate Decarboxylating) (Nadp+), EC 1.1.1.40
   L-Malate + NADP <-> NADPH + CO2 + Pyruvate  (cytosol)
   Genes: ppul:RO07_02930 or ppul:RO07_07210 or ppul:RO07_05295

6. NTP:pyruvate O2-phosphotransferase, EC 2.7.1.40
   NTP + Pyruvate <-> NDP + Phosphoenolpyruvate + H+  (cytosol)
   Genes: ppul:RO07_01835

7. Phosphoenolpyruvate Carboxylase, EC 4.1.1.31
   H2O + CO2 + Phosphoenolpyruvate <-> Phosphate + Oxaloacetate + H+  (cytosol)
   Genes: ppul:RO07_15370

8. (S)-Malate:(acceptor) oxidoreductase, EC 1.1.5.4
   FAD + L-Malate <-> Oxaloacetate + FADH2  (cytosol)
   Genes: acad:UA74_05540 or acti:UA75_05545

9. Pyruvate:Ubiquinone Oxidoreductase, EC 1.2.5.1
   Ferricytochrome b1 + H2O + Pyruvate <-> Ferrocytochrome b1 + CO2 + Acetate + 2 H+  (cytosol)
   Genes: ppul:RO07_22645 or ppul:RO07_21295

10. ATP:acetate adenylyltransferase, EC 6.2.1.1
   ATP + Acetate -> Acetyl adenylate + PPi  (cytosol)
   Genes: msv:Mesil_1587 or azz:DEW08_02685 or ppul:RO07_13145 or ppul:RO07_23865 or ppul:RO07_16390 or azl:AZL_a02490 or tsc:TSC_c07440 or ppul:RO07_23175 or pcon:B0A89_14370

11. Acetyl Adenylate:Coa Acetyltransferase, EC 6.2.1.1
   CoA + Acetyl adenylate <-> AMP + Acetyl-CoA + H+  (cytosol)
   Genes: msv:Mesil_1587 or azz:DEW08_02685 or ppul:RO07_13145 or ppul:RO07_23865 or ppul:RO07_16390 or azl:AZL_a02490 or tsc:TSC_c07440 or ppul:RO07_23175 or pcon:B0A89_14370

12. Malate Synthase, EC 2.3.3.9, 4.1.3.2
   H2O + Acetyl-CoA + Glyoxalate -> CoA + H+ + L-Malate  (cytosol)
   Genes: ppul:RO07_19680 or ppul:RO07_08890

13. 'malic' enzyme, EC 1.1.1.38, 1.1.1.39
   NAD + L-Malate <-> NADH + CO2 + Pyruvate  (cytosol)
   Genes: cyi:CBM981_0512

14. ATP:pyruvate, water phosphotransferase, EC 2.7.9.2
   H2O + ATP + Pyruvate -> Phosphate + AMP + Phosphoenolpyruvate + 3 H+  (cytosol)
   Genes: ppul:RO07_19895

15. Acetyl-CoA hydrolase, EC 3.1.2.1
   H2O + Acetyl-CoA -> CoA + Acetate + H+  (cytosol)
   Genes: rle:pRL90030

16. D-Lactaldehyde Dehydrogenase, EC 1.1.1.21, 1.1.1.78, 1.1.1.79
   D-Lactaldehyde + NAD <-> NADH + H+ + 2-Oxopropanal  (cytosol)
   Genes: ppul:RO07_10410 or ppul:RO07_11695

17. Acylphosphatase, EC 3.6.1.7
   H2O + Acetylphosphate -> Phosphate + Acetate + H+  (cytosol)
   Genes: ppul:RO07_05995 or ppul:RO07_22195

18. (S)-lactaldehyde:NAD+ oxidoreductase, EC 1.2.1.-, 1.2.1.21, 1.2.1.22
   H2O + NAD + L-Lactaldehyde <-> NADH + 2 H+ + L-Lactate  (cytosol)
   Genes: mmg:MTBMA_c13630

Genes: ppul:RO07_03580, rle:RL0959, spiu:SPICUR_03650, ppul:RO07_01475, stp:Strop_1957, bsol:FSW04_24995, pseu:Pse7367_1280, nmv:NITMOv2_0524, ppul:RO07_05135, reh:H16_A2179, bme:BMEII0415, rul:UC8_31030, bme:BMEI0164, fpl:Ferp_0815, ppul:RO07_07575, psee:FRP1_23030, gph:GEMMAAP_13010, ppul:RO07_00290, lax:APT61_14880, kal:KALB_3702, msv:Mesil_1587, azz:DEW08_02685, ppul:RO07_13145, ppul:RO07_23865, ppul:RO07_16390, azl:AZL_a02490, tsc:TSC_c07440, ppul:RO07_23175, pcon:B0A89_14370, ppul:RO07_02930, ppul:RO07_07210, ppul:RO07_05295, ppul:RO07_01835, ppul:RO07_19680, ppul:RO07_08890, ppul:RO07_22645, ppul:RO07_21295, ppul:RO07_05995, ppul:RO07_22195, ppul:RO07_10410, ppul:RO07_11695, mmg:MTBMA_c13630, acad:UA74_05540, acti:UA75_05545, cyi:CBM981_0512, rle:pRL90030, ppul:RO07_19895, ppul:RO07_15370